A KEGG organism pathway
Organism: Halosquirtibacter xylanolyticus (Prokaryotes > Bacteria > Bacteroidota > Halosquirtibacter)
Projected from a reference pathway through KEGG orthologs, so not all of it need apply to this organism.
Only part of this genome's gene assignments is listed here.

Reactions:
* 2,5-Diamino-6-(5-phospho-D-ribosylamino)pyrimidin-4(3H)-one => 5-Amino-6-(5'-phosphoribosylamino)uracil. 2,5-Diamino-6-(5-phospho-D-ribosylamino)pyrimidin-4(3H)-one + H2O <=> 5-Amino-6-(5'-phosphoribosylamino)uracil + Ammonia (R03459, EC 3.5.4.26). Catalysed by diaminohydroxyphosphoribosylaminopyrimidine deaminase / 5-amino-6-(5-phosphoribosylamino)uracil reductase: ribD (K5X82_09800).
* 5-Amino-6-(5'-phosphoribosylamino)uracil => 5-Amino-6-(5'-phospho-D-ribitylamino)uracil. 5-Amino-6-(5'-phospho-D-ribitylamino)uracil + NADP+ <=> 5-Amino-6-(5'-phosphoribosylamino)uracil + NADPH + H+ (R03458, EC 1.1.1.193). Catalysed by diaminohydroxyphosphoribosylaminopyrimidine deaminase / 5-amino-6-(5-phosphoribosylamino)uracil reductase: ribD.
* D-Ribulose 5-phosphate => L-3,4-Dihydroxybutan-2-one 4-phosphate. D-Ribulose 5-phosphate <=> L-3,4-Dihydroxybutan-2-one 4-phosphate + Formate (R07281, EC 4.1.99.12). Catalysed by 3,4-dihydroxy 2-butanone 4-phosphate synthase: ribB (K5X82_13075).
* 5-Amino-6-(1-D-ribitylamino)uracil + L-3,4-Dihydroxybutan-2-one 4-phosphate => 6,7-Dimethyl-8-(D-ribityl)lumazine. 5-Amino-6-(1-D-ribitylamino)uracil + L-3,4-Dihydroxybutan-2-one 4-phosphate <=> 6,7-Dimethyl-8-(D-ribityl)lumazine + 2 H2O + Orthophosphate (R04457, EC 2.5.1.78). Catalysed by 6,7-dimethyl-8-ribityllumazine synthase: ribH (K5X82_07890).
* Dimethylallyl diphosphate => Dimethylallyl phosphate. Dimethylallyl diphosphate + H2O <=> Dimethylallyl phosphate + Orthophosphate (R12896, EC 3.6.1.-). Catalysed by ADP-ribose diphosphatase: K5X82_16235.

The pathway described above: Riboflavin metabolism - Halosquirtibacter xylanolyticus
KEGG pathway hxy00740
Class: Metabolism > Metabolism of cofactors and vitamins
